A KEGG organism pathway
Organism: Cyprinodon tularosa (White Sands pupfish) (Eukaryotes > Animals > Fishes > other Teleostei)
Genes are placed on KEGG's reference pathway by orthology. The organism may not use every step.

Reaction sequence 1:
Step 1: [Protein]-L-serine => (Xyl)1 (Ser)1. UDP-D-xylose + [Protein]-L-serine <=> UDP + G00154 (R05925, EC 2.4.2.26). Catalysed by protein xylosyltransferase: 119771963, xylt2 (119781739), 119787083.
Step 2: (Xyl)1 (Ser)1 => (Gal)1 (Xyl)1 (Ser)1. UDP-D-galactose + G00154 <=> UDP + G00155 (R05926, EC 2.4.1.133). Catalysed by xylosylprotein 4-beta-galactosyltransferase: b4galt7 (119777310).
Step 3: (Gal)1 (Xyl)1 (Ser)1 => (Gal)2 (Xyl)1 (Ser)1. UDP-D-galactose + G00155 <=> UDP + G00156 (R05927, EC 2.4.1.134). Catalysed by galactosylxylosylprotein 3-beta-galactosyltransferase: b3galt6 (119791815).
Step 4: (Gal)2 (Xyl)1 (Ser)1 => (Gal)2 (GlcA)1 (Xyl)1 (Ser)1. UDP-D-glucuronate + G00156 <=> UDP + G00157 (R05928, EC 2.4.1.135). Catalysed by galactosylgalactosylxylosylprotein 3-beta-glucuronosyltransferase 3: b3gat3 (119786650).

Reaction sequence 2:
Step 1: (Gal)2 (GlcA)1 (Xyl)1 (Ser)1 => (Gal)2 (GlcA)1 (GlcNAc)1 (Xyl)1 (Ser)1. UDP-N-acetyl-D-glucosamine + G00157 <=> UDP + G00162 (R05930, EC 2.4.1.223). Catalysed by alpha-1,4-N-acetylglucosaminyltransferase EXTL2: extl2 (119786166); alpha-1,4-N-acetylglucosaminyltransferase EXTL3: extl3 (119771555).
Step 2: (Gal)2 (GlcA)1 (GlcNAc)1 (Xyl)1 (Ser)1 => (Gal)2 (GlcA)2 (GlcNAc)1 (Xyl)1 (Ser)1. UDP-D-glucuronate + G00162 <=> UDP + G00163 (R05935, EC 2.4.1.225). Catalysed by glucuronyl/N-acetylglucosaminyl transferase EXT1: ext1c (119772289), 119775297, 119777081, ext1b (119778046); glucuronyl/N-acetylglucosaminyl transferase EXT2: ext2 (119782724).
Step 3: (Gal)2 (GlcA)2 (GlcNAc)1 (Xyl)1 (Ser)1 => (Gal)2 (GlcA)2 (GlcNAc)2 (Xyl)1 (Ser)1. UDP-N-acetyl-D-glucosamine + G00163 <=> UDP + G00164 (R05936, EC 2.4.1.224). Catalysed by alpha-1,4-N-acetylglucosaminyltransferase EXTL3: extl3.

Further reactions:
* G00164 + UDP-D-glucuronate <=> G00165 + UDP (R10138, EC 2.4.1.225). Catalysed by glucuronyl/N-acetylglucosaminyl transferase EXT1: ext1c, 119775297, 119777081, ext1b; glucuronyl/N-acetylglucosaminyl transferase EXT2: ext2.
* G00165 + UDP-N-acetyl-D-glucosamine <=> G13062 + UDP (R10139, EC 2.4.1.224). Catalysed by glucuronyl/N-acetylglucosaminyl transferase EXT1: ext1c, 119775297, 119777081, ext1b; glucuronyl/N-acetylglucosaminyl transferase EXT2: ext2.

Other genes on the map:
* hs3st1l1 (119782865): heparan sulfate (glucosamine) 3-O-sulfotransferase 1-like1 [K01024; EC 2.8.2.23]
* hs3st1l2 (119791912): heparan sulfate (glucosamine) 3-O-sulfotransferase 1-like 2 [K01024; EC 2.8.2.23]
* hs3st1 (119797022): heparan sulfate glucosamine 3-O-sulfotransferase 1 [K01024; EC 2.8.2.23]
* glceb (119776853): D-glucuronyl C5-epimerase B [K01793; EC 5.1.3.17]
* hs2st1a (119796305): heparan sulfate 2-O-sulfotransferase HS2ST1 [K02513; EC 2.8.2.-]
* 119796989: heparan sulfate 2-O-sulfotransferase HS2ST1 [K02513; EC 2.8.2.-]
* hs6st1a (119775485): heparan sulfate 6-O-sulfotransferase HS6ST1 [K02514; EC 2.8.2.-]
* 119777904: bifunctional heparan sulfate N-deacetylase/N-sulfotransferase 1-like [K02576; EC 3.5.1.-, 2.8.2.8]
* 119792658: bifunctional heparan sulfate N-deacetylase/N-sulfotransferase 2-like [K02577; EC 3.5.1.-, 2.8.2.8]
* ndst3 (119776320): bifunctional heparan sulfate N-deacetylase/N-sulfotransferase 4 isoform X1 [K02579; EC 3.5.1.-, 2.8.2.8]
* hs3st2 (119785269): heparan sulfate glucosamine 3-O-sulfotransferase 2 [K07808; EC 2.8.2.29]
* 119793709: heparan sulfate glucosamine 3-O-sulfotransferase 2-like [K07808; EC 2.8.2.29]
* 119791037: heparan sulfate glucosamine 3-O-sulfotransferase 3A1-like [K07809; EC 2.8.2.30]
* hs3st3b1b (119791072): heparan sulfate glucosamine 3-O-sulfotransferase 3B1b [K07809; EC 2.8.2.30]
* hs3st3b1a (119794874): heparan sulfate glucosamine 3-O-sulfotransferase 3B1a [K07809; EC 2.8.2.30]
* hs3st3l (119796039): heparan sulfate (glucosamine) 3-O-sulfotransferase 3-like [K07809; EC 2.8.2.30]
* hs6st2 (119795786): heparan sulfate 6-O-sulfotransferase HS6ST2 [K08102; EC 2.8.2.-]
* 119790351: heparan sulfate 6-O-sulfotransferase HS6ST3 [K08103; EC 2.8.2.-]
* hs6st3b (119793933): heparan sulfate 6-O-sulfotransferase HS6ST3 [K08103; EC 2.8.2.-]
* 119790778: heparan sulfate glucosamine 3-O-sulfotransferase 5 [K08104; EC 2.8.2.23]

This pathway is Glycosaminoglycan biosynthesis - heparan sulfate / heparin - Cyprinodon tularosa (White Sands pupfish).
KEGG pathway ctul00534
Class: Metabolism > Glycan biosynthesis and metabolism

Heparan sulfate (HS) and heparin (Hep) are glycosaminoglycans with repeating disaccharide units that consist of alternating residues of alpha-D-glucosamine (GlcN) and uronic acid, the latter being either beta-D-glucuronic acid (GlcA) or alpha-L-iduronic acid (IdoA). In these sugar residues, sulfation modification may be performed at various positions. Structural studies show that Hep possesses a higher degree of sulfation than HS. The biosynthesis of HS/Hep occurs with the addition of the first GlcNAc residue by EXTL3 glycosyltransferase after completion of tetrasaccharide linkage region attached to serine residue of a core protein. The chain polymeraization is then catalyzed by EXT1 and EXT2 transferases. As the chain polymerizes, HS/Hep undergoes a series of modification reactions including N-deacetylation, N-sulfation, epimerization, and subsequently O-sulfation. As final products of biosynthesis, HS is present in the form of hepran sulfate proteoglycan (HSPG) whereas Hep exists as a sugar chain without a core protein. The proteoglycan families with HS, as well as CS (chondroitin sulfate), DS (dermatan sulfate), and KS (keratan sulfate), are composed of two main types depending on the subcellular locations: cell membrane and extracellular matrix. HS/Hep has been shown to bind to a variety of molecules, such as growth factors, chemokines, morphogens, and extracellular matrix components.

Modules complete in this genome:
* Glycosaminoglycan biosynthesis, linkage tetrasaccharide (M00057)
* Glycosaminoglycan biosynthesis, heparan sulfate backbone (M00059)
